Path2Models BMID000000142399: Toluene degradation
Organism: Azospirillum brasilense Sp245
4 reactions and 5 genes.
The model assigns no subsystems; reactions are grouped by the KEGG pathway of their KEGG reaction, so a group may be only a fragment of its pathway. Arrows are two-way because the pipeline did not curate directions.

reaction | equation | compartment | EC | gene rule | PMID
MNXR58015_i: dienelactone hydrolase | H2O + 3-Chloro-2-methyldienelactone <-> H(+) + 3-chloro-2-methyl-maleylacetate | intracellular | 3.1.1.45 | AZOBR_100268 or AZOBR_100317 or AZOBR_30020 | -
MNXR10797_i: dienelactone hydrolase | H2O + 2-chloro-5-methyl-dienelactone <-> H(+) + 2-chloro-5-methyl-maleylacetate | intracellular | 3.1.1.-, 3.1.1.45 | AZOBR_100268 or AZOBR_100317 or AZOBR_30020 | -
MNXR15357_i: Toluene,NADPH:oxogen oxidoreductase (3-hydroxylating) | H2O + 3-phenylphenol + NADP(+) <-> H(+) + dioxygen + NADPH + toluene | intracellular | 1.14.13.- | AZOBR_140014 | -
MNXR7592_i: toluene,NADH:oxygen oxidoreductase (1,2-hydroxylating) | H(+) + NADH(2-) + dioxygen + toluene <-> toluene-cis-1,2-dihydrodiol + NAD(+) | intracellular | 1.14.12.11 | AZOBR_p330134 | -

Genes: AZOBR_p330134, AZOBR_100268, AZOBR_100317, AZOBR_30020, AZOBR_140014